MapMan bin: Cytoskeleton organisation > microtubular network > microtubule Tubulin heterodimer formation > gamma-Tubulin Ring Complex (gamma-TuRC) > component GCP4
Species: Phyllostachys edulis
Database: MapMan bin assignment (PLAZA 5.0)
Identifier: 20.1.2.1.4
Parent bin: Cytoskeleton organisation > microtubular network > microtubule Tubulin heterodimer formation > gamma-Tubulin Ring Complex (gamma-TuRC)

Genes assigned to this bin (1):
- PH02Gene25299
